Amino acid metabolism > biosynthesis > glutamate family > glutamate-derived amino acids
Trifolium pratense, MapMan bin assignment (PLAZA 5.0)

Identifier: 4.1.1.1
Parent bin: Amino acid metabolism > biosynthesis > glutamate family
Child terms with annotated genes: Amino acid metabolism > biosynthesis > glutamate family > glutamate-derived amino acids > ornithine (7); Amino acid metabolism > biosynthesis > glutamate family > glutamate-derived amino acids > arginine (8); Amino acid metabolism > biosynthesis > glutamate family > glutamate-derived amino acids > gamma-aminobutyrate (GABA) (4); Amino acid metabolism > biosynthesis > glutamate family > glutamate-derived amino acids > proline (5)

Amino acid metabolism > biosynthesis > glutamate family > glutamate-derived amino acids > ornithine (7):
- TPR.G12308
- TPR.G32122
- TPR.G11154
- TPR.G21854
- TPR.G11806
- TPR.G14865
- TPR.G10177

Amino acid metabolism > biosynthesis > glutamate family > glutamate-derived amino acids > arginine (8):
TPR.G20180, TPR.G6303, TPR.G18713, TPR.G30011, TPR.G13537, TPR.G11612, TPR.G26144, TPR.G3506

Amino acid metabolism > biosynthesis > glutamate family > glutamate-derived amino acids > gamma-aminobutyrate (GABA) (4):
TPR.G11913, TPR.G18883, TPR.G26667, TPR.G28015

Amino acid metabolism > biosynthesis > glutamate family > glutamate-derived amino acids > proline (5):
TPR.G10324, TPR.G13303, TPR.G17887, TPR.G9312, TPR.G27326
